A KEGG organism pathway
Organism: Bacillus mojavensis (Prokaryotes > Bacteria > Bacilli > Bacillus)
The steps and any description are KEGG's general ones. This genome's genes are matched to them by orthology.

[Reactions]
3-Oxopropanoate => Acetyl-CoA. 3-Oxopropanoate + CoA + NAD+ <=> Acetyl-CoA + CO2 + NADH + H+ (R00705, EC 1.2.1.18, 1.2.1.27). Catalysed by malonate-semialdehyde dehydrogenase (acetylating) / methylmalonate-semialdehyde dehydrogenase: iolA (HC660_38950).
3-Oxopropanoate => Acetyl-CoA. 3-Oxopropanoate + CoA + NADP+ <=> Acetyl-CoA + CO2 + NADPH + H+ (R00706, EC 1.2.1.18). Catalysed by malonate-semialdehyde dehydrogenase (acetylating) / methylmalonate-semialdehyde dehydrogenase: iolA.
beta-Alanine <=> 3-Oxopropanoate. beta-Alanine + 2-Oxoglutarate <=> 3-Oxopropanoate + L-Glutamate (R00908, EC 2.6.1.19). Catalysed by 4-aminobutyrate aminotransferase / (S)-3-amino-2-methylpropionate transaminase / 5-aminovalerate transaminase: gabT (HC660_04320).
beta-Alanine => Pantothenate. ATP + (R)-Pantoate + beta-Alanine <=> AMP + Diphosphate + Pantothenate (R02473, EC 6.3.2.1). Catalysed by pantoate--beta-alanine ligase: panC (HC660_21220).
L-Aspartate => beta-Alanine. L-Aspartate <=> beta-Alanine + CO2 (R00489, EC 4.1.1.11). Catalysed by aspartate 1-decarboxylase: panD (HC660_21210).
3-Aminopropanal => beta-Alanine. 3-Aminopropanal + NAD+ + H2O <=> beta-Alanine + NADH + H+ (R00904, EC 1.2.1.3). Catalysed by aldehyde dehydrogenase (NAD+): dhaS (HC660_19940), ywdH (HC660_37010), aldX (HC660_39050).
4-Aminobutyraldehyde => 4-Aminobutanoate. 4-Aminobutyraldehyde + NAD+ + H2O <=> 4-Aminobutanoate + NADH + H+ (R02549, EC 1.2.1.3). Catalysed by aldehyde dehydrogenase (NAD+): dhaS, ywdH, aldX.

The pathway described above: beta-Alanine metabolism - Bacillus mojavensis
KEGG pathway bmoj00410
Class: Metabolism > Metabolism of other amino acids
